melatonin degradation II in Oribacterium sp. NK2B42
Subsystem of Oribacterium_sp._NK2B42_[OrispNK2B42_FD]-draft (thh32/MiMiC2), a genome-scale metabolic model of Oribacterium sp. NK2B42. It holds 4 reactions and 1 gene.

1. Tyramine:oxygen oxidoreductase(deaminating)(flavin-containing), EC 1.4.3.21
   H2O + O2 + Tyramine => NH3 + H2O2 + 4-Hydroxyphenylacetaldehyde  (cytosol)
   Genes: scaffold00013_39712_38537
   KEGG R02382; MetaNetX MNXR104996

2. Aminoacetone:oxygen oxidoreductase(deaminating)(flavin-containing), EC 1.4.3.21
   H2O + O2 + Aminoacetone => NH3 + H2O2 + 2-Oxopropanal  (cytosol)
   Genes: scaffold00013_39712_38537
   KEGG R02529; MetaNetX MNXR95149

3. Phenethylamine:oxygen oxidoreductase (deaminating), EC 1.4.3.21
   H2O + O2 + Phenethylamine => NH3 + H2O2 + alpha-Tolualdehyde  (cytosol)
   Genes: scaffold00013_39712_38537
   KEGG R02613; MetaNetX MNXR102461

4. 4-(2-Aminoethyl)-1,2-benzenediol:oxygen oxidoreductase(deaminating)(flavin-containing), EC 1.4.3.21
   H2O + O2 + Dopamine => NH3 + H2O2 + Protocatechuatealdehyde  (cytosol)
   Genes: scaffold00013_39712_38537
   KEGG R04300; MetaNetX MNXR94989